RNA biosynthesis > RNA polymerase II-dependent transcription > RNA polymerase-II phosphorylation/dephosphorylation > group-I phosphatase
Ceratophyllum demersum, MapMan bin assignment (PLAZA 5.0)

Identifier: 15.3.2.2
Parent bin: RNA biosynthesis > RNA polymerase II-dependent transcription > RNA polymerase-II phosphorylation/dephosphorylation

Genes assigned to this bin (3):
- CDE01G0026
- CDE07G1093
- CDE02G0131
